# Amino acid metabolism > degradation > threonine > threonine aldolase

Organism: Phyllostachys edulis
Source: MapMan bin assignment (PLAZA 5.0)

Genes assigned to this bin (2):
- PH02Gene41660
- PH02Gene44615

Identifier: 4.2.5.1
Parent bin: Amino acid metabolism > degradation > threonine
